One subsystem of EMBL GEMs Mesorhizobium ciceri biovar biserrulae WSM1271, a genome-scale metabolic model of Mesorhizobium ciceri biovar biserrulae WSM1271: 137 reactions and 125 genes.
The model file names no subsystems; reactions are grouped by the subsystem or pathway that their identifiers have in BiGG, VMH, KEGG or MetaCyc, so a group may be only a fragment of its pathway.

reaction | equation | compartment | EC | gene rule | PMID
Acyl-carrier protein synthase | Apoprotein + CoA → Acyl carrier protein + H+ + Adenosine 3',5'-bisphosphate | cytosol | 2.7.8.7 | YP_004143982.1 | -
4-amino-4-deoxychorismate synthase | Chorismate + L-Glutamine → 4-amino-4-deoxychorismate + L-Glutamate | cytosol | 2.6.1.85 | YP_004141096.1 | -
4-aminobenzoate synthase | 4-amino-4-deoxychorismate → 4-Aminobenzoate + H+ + Pyruvate | cytosol | 4.1.3.38 | YP_004141096.1 or YP_004143907.1 | -
Dihydropteroate synthase | 4-Aminobenzoate + 6-hydroxymethyl-dihydropterin pyrophosphate → Dihydropteroate + Diphosphate | cytosol | 2.5.1.15 | YP_004143260.1 | -
Dihydrofolate synthase | ATP + Dihydropteroate + L-Glutamate → ADP + 7,8-Dihydrofolate + H+ + Phosphate | cytosol | 6.3.2.17 | YP_004139675.1 or YP_004143260.1 | -
Dihydrofolate reductase | 7,8-Dihydrofolate + H+ + NADPH ⇌ NADP+ + 5,6,7,8-Tetrahydrofolate | cytosol | 1.5.1.3 | YP_004142396.1 | -
Gamma-glutamylcysteine synthetase | ATP + L-Cysteine + L-Glutamate → ADP + Gamma-L-Glutamyl-L-cysteine + H+ + Phosphate | cytosol | 6.3.2.2 | - | -
Glutathione synthetase | ATP + Gamma-L-Glutamyl-L-cysteine + Glycine → ADP + Reduced glutathione + H+ + Phosphate | cytosol | 6.3.2.3 | YP_004139956.1 | -
Formaldehyde glutathione ligase (spontaneous) | Formaldehyde + Reduced glutathione ⇌ Hydroxymethylglutathione | cytosol | 4.4.1.22 | none (spontaneous) | -
Formaldehyde dehydrogenase | Hydroxymethylglutathione + NAD+ ⇌ S-Formylglutathione + H+ + NADH | cytosol | 1.1.1, 1.1.1.284 | YP_004143330.1 | -
S-Formylglutathione hydralase | S-Formylglutathione + H2O → Formate + Reduced glutathione + H+ | cytosol | 3.1.2.12 | YP_004141263.1 or YP_004143411.1 | -
Glutathione oxidoreductase | Oxidized glutathione + H+ + NADPH ⇌ 2 Reduced glutathione + NADP+ | cytosol | 1.8.1.7 | YP_004143048.1 | -
Glutamyl-tRNA synthetase | ATP + L-Glutamate + TRNA (Glu) → AMP + L-Glutamyl-tRNA(Glu) + Diphosphate | cytosol | 6.1.1.24 | YP_004140791.1 or YP_004143133.1 or YP_004143278.1 | -
Glutamyl-tRNA reductase | L-Glutamyl-tRNA(Glu) + H+ + NADPH → L-Glutamate 1-semialdehyde + NADP+ + TRNA (Glu) | cytosol | 1.2.1.70 | - | -
Glutamate-1-semialdehyde aminotransferase | L-Glutamate 1-semialdehyde ⇌ 5-Amino-4-oxopentanoate | cytosol | 5.4.3.8 | YP_004139482.1 or YP_004144847.1 | -
Porphobilinogen synthase | 2 5-Amino-4-oxopentanoate → H+ + 2 H2O + Porphobilinogen | cytosol | 4.2.1.24 | YP_004143648.1 | -
Hydroxymethylbilane synthase | H2O + 4 Porphobilinogen → Hydroxymethylbilane + 4 Ammonium | cytosol | 4.3.1.8 | - | -
Uroporphyrinogen-III synthase | Hydroxymethylbilane → H2O + Uroporphyrinogen III | cytosol | 4.2.1.75 | YP_004142444.1 | -
Uroporphyrinogen methyltransferase | 2 S-Adenosyl-L-methionine + Uroporphyrinogen III → 2 S-Adenosyl-L-homocysteine + Dihydrosirohydrochlorin + H+ | cytosol | 2.1.1.107 | YP_004140921.1 or YP_004142444.1 | -
Sirohydrochlorin dehydrogenase (NAD) | Dihydrosirohydrochlorin + NAD+ → H+ + NADH + Sirohydrochlorin | cytosol | 1.3.1.76 | YP_004140921.1 or YP_004142444.1 | -
Sirohydrochlorin ferrochelatase | Fe2+ + Sirohydrochlorin → 3 H+ + Siroheme | cytosol | 4.99.1.4 | YP_004140921.1 or YP_004142444.1 | -
Uroporphyrinogen decarboxylase (uroporphyrinogen III) | 4 H+ + Uroporphyrinogen III → 4 CO2 + Coproporphyrinogen III | cytosol | 4.1.1.37 | YP_004140085.1 | -
Coproporphyrinogen oxidase (O2 required) | Coproporphyrinogen III + 2 H+ + O2 → 2 CO2 + 2 H2O + Protoporphyrinogen IX | cytosol | 1.3.3.3 | YP_004139984.1 or YP_004141337.1 | -
Protoporphyrinogen oxidase (aerobic) | 1.5 O2 + Protoporphyrinogen IX → 3 H2O + Protoporphyrin | cytosol | 1.3.3.4 | YP_004140086.1 or YP_004144520.1 | -
Ferrochelatase | Fe2+ + Protoporphyrin → 2 H+ + Protoheme | cytosol | 4.99.1.1 | YP_004141090.1 | -
Heme O synthase | Farnesyl diphosphate + H2O + Protoheme → Heme O + Diphosphate | cytosol | 2.5.1.- | YP_004144175.1 | -
Oxygen Independent coproporphyrinogen-III oxidase | 2 S-Adenosyl-L-methionine + Coproporphyrinogen III → 2 CO2 + 2 5'-Deoxyadenosine + 2 L-Methionine + Protoporphyrinogen IX | cytosol | 1.3.99.22 | YP_004134233.1 or YP_004139984.1 or YP_004144778.1 | -
5'-deoxyadenosine nuclosidase | 5'-Deoxyadenosine + H2O → 5'-deoxyribose + Adenine | cytosol | - | - | -
O-Phospho-4-hydroxy-L-threonine:2-oxoglutarate aminotransferase | L-Glutamate + 2-Oxo-3-hydroxy-4-phosphobutanoate ⇌ 2-Oxoglutarate + O-Phospho-4-hydroxy-L-threonine | cytosol | 2.6.1.52 | - | -
4-Hydroxy-L-threonine synthase | H2O + O-Phospho-4-hydroxy-L-threonine → 4-Hydroxy-L-threonine + Phosphate | cytosol | 4.2.3.1 | YP_004144158.1 | -
4-Hydroxy-L-threonine kinase | 4-Hydroxy-L-threonine + ATP → ADP + H+ + O-Phospho-4-hydroxy-L-threonine | cytosol | 2.7.1 | - | -
S-adenosylmethione:2-demthylmenaquinole methyltransferase (menaquinone 8) | 2-Demethylmenaquinol 8 + S-Adenosyl-L-methionine → S-Adenosyl-L-homocysteine + H+ + Menaquinol 8 | cytosol | 2.1.1.163 | YP_004140985.1 or YP_004142300.1 | -
Aspartate 1-decarboxylase | L-Aspartate + H+ → Beta-Alanine + CO2 | cytosol | 4.1.1.15 | YP_004139964.1 | -
Pantothenate synthase | Beta-Alanine + ATP + (R)-Pantoate → AMP + H+ + (R)-Pantothenate + Diphosphate | cytosol | 6.3.2.1 | YP_004142721.1 or YP_004144718.1 | -
Pantothenate kinase | ATP + (R)-Pantothenate → D-4'-Phosphopantothenate + ADP + H+ | cytosol | 2.7.1.33 | YP_004139696.1 | -
Phosphopantothenate-cysteine ligase | D-4'-Phosphopantothenate + CTP + L-Cysteine → N-((R)-4-Phosphopantothenoyl)-L-cysteine + CMP + H+ + Diphosphate | cytosol | 6.3.2.5 | YP_004140981.1 | -
Phosphopantothenoylcysteine decarboxylase | N-((R)-4-Phosphopantothenoyl)-L-cysteine + H+ → CO2 + Pantetheine 4'-phosphate | cytosol | 4.1.1.36 | YP_004140981.1 | -
Pantetheine-phosphate adenylyltransferase | ATP + H+ + Pantetheine 4'-phosphate → Dephospho-CoA + Diphosphate | cytosol | 2.7.7.3 | YP_004143213.1 | -
Dephospho-CoA kinase | ATP + Dephospho-CoA → ADP + CoA + H+ | cytosol | 2.7.1.24 | YP_004140081.1 | -
L-aspartate oxidase | L-Aspartate + Ubiquinone-8 → H+ + Iminoaspartate + Ubiquinol-8 | cytosol | - | YP_004144722.1 | -
Quinolinate synthase | Dihydroxyacetone phosphate + Iminoaspartate → 2 H2O + Phosphate + Quinolinate | cytosol | 2.5.1.72 | YP_004144721.1 | -
Nicotinate-nucleotide diphosphorylase (carboxylating) | 2 H+ + 5-Phospho-alpha-D-ribose 1-diphosphate + Quinolinate → CO2 + Nicotinate D-ribonucleotide + Diphosphate | cytosol | 2.4.2.19 | YP_004144723.1 | -
L-aspartate oxidase | L-Aspartate + Fumarate → H+ + Iminoaspartate + Succinate | cytosol | 1.5.99 | YP_004144722.1 | -
L-aspartate oxidase | L-Aspartate + O2 → H+ + Hydrogen peroxide + Iminoaspartate | cytosol | 1.4.3.16 | YP_004144722.1 | -
Biotin synthase (ala-L producing) | L-Cysteine + Dethiobiotin → L-Alanine + Biotin + 2 H+ | cytosol | - | YP_004144724.1 | -
Alanine transaminase | L-Alanine + Pyridoxal 5'-phosphate → Pyridoxamine 5'-phosphate + Pyruvate | cytosol | - | YP_004143641.1 | -
Hypothetical enyme | H2O + Pyridoxamine 5'-phosphate → Phosphate + Pyridoxamine | cytosol | 3.1.3.74 | YP_004144796.1 | -
Pyridoxamine kinase | ATP + Pyridoxamine → ADP + H+ + Pyridoxamine 5'-phosphate | cytosol | 2.7.1.35 | YP_004140345.1 | -
Pyridoxamine 5'-phosphate oxidase | H2O + O2 + Pyridoxamine 5'-phosphate → Hydrogen peroxide + Ammonium + Pyridoxal 5'-phosphate | cytosol | 1.4.3.5 | YP_004142836.1 or YP_004144203.1 | -
D-alanine transaminase | D-Alanine + Pyridoxal 5'-phosphate → Pyridoxamine 5'-phosphate + Pyruvate | cytosol | - | YP_004143641.1 | -
Pyridoxal 5-phosphate phosphatase | H2O + Pyridoxal 5'-phosphate → Phosphate + Pyridoxal | cytosol | 3.1.3.74 | YP_004140345.1 or YP_004144796.1 | -
Pyridoxal kinase | ATP + Pyridoxal → ADP + H+ + Pyridoxal 5'-phosphate | cytosol | 2.7.1.35 | YP_004140345.1 | -
Biotin synthase | Dethiobiotin + 2 Sulfur ⇌ Biotin + Hydrogen sulfide | cytosol | 2.8.1.6 | - | -
Biotin synthase | S-Adenosyl-L-methionine + Dethiobiotin + Sulfur → Biotin + 5'-Deoxyadenosine + H+ + L-Methionine | cytosol | 2.8.1.6 | YP_004144724.1 | -
Cyclic pyranopterin monophosphate synthase | GTP + H2O → Cyclic pyranopterin monophosphate + Diphosphate | cytosol | 4.1.99.18 | YP_004143083.1 and YP_004143125.1 | -
Molybdopterin synthase | Cyclic pyranopterin monophosphate + Cu2+ + 2 MoaD Protein with thiocarboxylate → 5 H+ + 2 MoaD Protein with carboxylate + Molybdopterin | cytosol | - | - | -
Molybdopterin synthase sulfurylase | ATP + H+ + MoaD Protein with carboxylate → MoaD Protein with bound AMP + Diphosphate | cytosol | - | - | -
MoaD sulfuration (nadh, assumed) | IscS with bound sulfur + MoaD Protein with bound AMP + NADH → AMP + IscS sulfur acceptor protein + MoaD Protein with thiocarboxylate + NAD+ | cytosol | - | - | -
ISC Cysteine desulfuration | L-Cysteine + IscS sulfur acceptor protein → L-Alanine + IscS with bound sulfur | cytosol | - | YP_004143550.1 or YP_004144905.1 | -
Molybdopterin adenylyltransferase | ATP + H+ + Molybdopterin → Adenylated molybdopterin + Diphosphate | cytosol | 2.7.7.75 | YP_004144233.1 | -
Bis-molybdenum cofactor synthase | Molybdenum cofactor + Adenylated molybdopterin → AMP + Bis-molybdenum cofactor + Cu2+ | cytosol | - | YP_004143126.1 | -
Bis-molybdopterin guanine dinucleotide synthase (single GDP) | Bis-molybdenum cofactor + GTP + H+ → Bis-molybdopterin mono-guanine dinucleotide + Diphosphate | cytosol | - | YP_004143087.1 or YP_004143088.1 or (YP_004143087.1 and YP_004143088.1) | -
Bis-molybdopterin guanine dinucleotide synthase | Bis-molybdopterin mono-guanine dinucleotide + GTP + H+ → Bis-molybdopterin guanine dinucleotide + Diphosphate | cytosol | - | YP_004143087.1 or YP_004143088.1 or (YP_004143087.1 and YP_004143088.1) | -
Molybdenum cofactor synthase | 2 H+ + Molybdate + Adenylated molybdopterin → AMP + Cu2+ + H2O + Molybdenum cofactor | cytosol | - | YP_004143126.1 | -
3,4-Dihydroxy-2-butanone-4-phosphate synthase | D-Ribulose 5-phosphate → 3,4-dihydroxy-2-butanone 4-phosphate + Formate + H+ | cytosol | 4.1.99.12 | YP_004144196.1 | -
Riboflavin synthase | 4-(1-D-Ribitylamino)-5-aminouracil + 3,4-dihydroxy-2-butanone 4-phosphate → 6,7-Dimethyl-8-(1-D-ribityl)lumazine + 2 H2O + Phosphate | cytosol | 2.5.1.78 | YP_004143634.1 | -
Riboflavin synthase | 2 6,7-Dimethyl-8-(1-D-ribityl)lumazine → 4-(1-D-Ribitylamino)-5-aminouracil + Riboflavin | cytosol | 2.5.1.9 | YP_004143634.1 or YP_004143637.1 or YP_004144326.1 | -
Riboflavin kinase | ATP + Riboflavin → ADP + FMN + H+ | cytosol | 2.7.1.26 | YP_004139763.1 or YP_004143754.1 | -
FMN adenylyltransferase | ATP + FMN + H+ → FAD + Diphosphate | cytosol | 2.7.7.2 | YP_004143754.1 | -
FMN reductase | FMN + H+ + NADH → Reduced FMN + NAD+ | cytosol | 1.5.1.42 | YP_004139328.1 or YP_004139505.1 or YP_004139549.1 | -
FMN reductase | FMN + H+ + NADPH → Reduced FMN + NADP+ | cytosol | 1.5.1.39 | YP_004139505.1 or YP_004139549.1 | -
1,4-dihydroxy-2-napthoyl-CoA synthase | H+ + O-Succinylbenzoyl-CoA → 1,4-dihydroxy-2-napthoyl-CoA + H2O | cytosol | - | - | -
1,4-dihydroxy-2-napthoyl-CoA thioesterase | 1,4-dihydroxy-2-napthoyl-CoA + H2O → CoA + 1,4-Dihydroxy-2-naphthoate + H+ | cytosol | - | YP_004140499.1 | -
1,4-dihydroxy-2-naphthoate octaprenyltransferase | 1,4-Dihydroxy-2-naphthoate + All-trans-Octaprenyl diphosphate → 2-Demethylmenaquinone 8 + CO2 + H+ + Diphosphate | cytosol | - | - | -
S-adenosylmethione:2-demethylmenaquinone methyltransferase | 2-Demethylmenaquinone 8 + S-Adenosyl-L-methionine → S-Adenosyl-L-homocysteine + H+ + Menaquinone 8 | cytosol | - | YP_004134403.1 or YP_004139527.1 or YP_004140985.1 | -
L-aspartate oxidase | L-Aspartate + Menaquinone 8 → H+ + Iminoaspartate + Menaquinol 8 | cytosol | - | YP_004144722.1 | -
1-Deoxy-D-xylulose kinase | ATP + 1-deoxy-D-xylulose → ADP + 1-deoxy-D-xylulose 5-phosphate + H+ | cytosol | 2.7.1 | YP_004139639.1 | -
1-deoxy-D-xylulose reductoisomerase | 1-deoxy-D-xylulose 5-phosphate + H+ + NADPH → 2-C-methyl-D-erythritol 4-phosphate + NADP+ | cytosol | 1.1.1.267 | - | -
2-C-methyl-D-erythritol 4-phosphate cytidylyltransferase | 2-C-methyl-D-erythritol 4-phosphate + CTP + H+ → 4-(cytidine 5'-diphospho)-2-C-methyl-D-erythritol + Diphosphate | cytosol | 2.7.7.60 | - | -
4-(cytidine 5'-diphospho)-2-C-methyl-D-erythritol kinase | 4-(cytidine 5'-diphospho)-2-C-methyl-D-erythritol + ATP → 2-phospho-4-(cytidine 5'-diphospho)-2-C-methyl-D-erythritol + ADP + H+ | cytosol | 2.7.1.148 | YP_004144232.1 | -
2-C-methyl-D-erythritol 2,4-cyclodiphosphate synthase | 2-phospho-4-(cytidine 5'-diphospho)-2-C-methyl-D-erythritol → 2-C-methyl-D-erythritol 2,4-cyclodiphosphate + CMP | cytosol | 4.6.1.12 | YP_004142874.1 | -
2C-methyl-D-erythritol 2,4 cyclodiphosphate dehydratase | 2-C-methyl-D-erythritol 2,4-cyclodiphosphate + NADH → 1-hydroxy-2-methyl-2-(E)-butenyl 4-diphosphate + H2O + NAD+ | cytosol | - | YP_004140574.1 | -
1-hydroxy-2-methyl-2-(E)-butenyl 4-diphosphate reductase (dmpp) | H+ + 1-hydroxy-2-methyl-2-(E)-butenyl 4-diphosphate + NADH → Dimethylallyl diphosphate + H2O + NAD+ | cytosol | 1.17.1.2 | YP_004139535.1 or YP_004144168.1 | -
Dimethylallyltranstransferase | Dimethylallyl diphosphate + Isopentenyl diphosphate → Geranyl diphosphate + Diphosphate | cytosol | 2.5.1.1 | YP_004140580.1 or YP_004144227.1 or YP_004144783.1 | -
Geranyltranstransferase | Geranyl diphosphate + Isopentenyl diphosphate → Farnesyl diphosphate + Diphosphate | cytosol | 2.5.1.10 | YP_004140580.1 or YP_004144227.1 or YP_004144783.1 | -
Octaprenyl pyrophosphate synthase | Farnesyl diphosphate + 5 Isopentenyl diphosphate → All-trans-Octaprenyl diphosphate + 5 Diphosphate | cytosol | 2.5.1.90 | YP_004144227.1 | -
Undecaprenyl diphosphate synthase | Farnesyl diphosphate + 8 Isopentenyl diphosphate → 8 Diphosphate + Undecaprenyl diphosphate | cytosol | 2.5.1, 2.5.1.31, 2.5.1. | YP_004143143.1 | -
Isopentenyl-diphosphate D-isomerase | Isopentenyl diphosphate ⇌ Dimethylallyl diphosphate | cytosol | 5.3.3.2 | YP_004144786.1 | -
1-hydroxy-2-methyl-2-(E)-butenyl 4-diphosphate reductase (ipdp) | H+ + 1-hydroxy-2-methyl-2-(E)-butenyl 4-diphosphate + NADH → H2O + Isopentenyl diphosphate + NAD+ | cytosol | 1.17.1.2 | YP_004139535.1 or YP_004144168.1 | -
Erythrose 4-phosphate dehydrogenase | D-Erythrose 4-phosphate + H2O + NAD+ ⇌ 4-Phospho-D-erythronate + 2 H+ + NADH | cytosol | 1.2.1.72 | YP_004140606.1 | -
Erythronate 4-phosphate (4per) dehydrogenase | 4-Phospho-D-erythronate + NAD+ ⇌ H+ + NADH + 2-Oxo-3-hydroxy-4-phosphobutanoate | cytosol | 1.1.1.290 | YP_004140514.1 | -
FAD reductase | FAD + H+ + NADH → FADH2 + NAD+ | cytosol | 1.5.1.45 | YP_004143502.1 | -
GDP diphosphokinase | ATP + GDP → AMP + H+ + Guanosine 3',5'-bis(diphosphate) | cytosol | 2.7.6.5 | YP_004143986.1 | -
Guanosine-3',5'-bis(diphosphate) 3'-diphosphatase | H2O + Guanosine 3',5'-bis(diphosphate) → GDP + Diphosphate | cytosol | 3.1.7.2 | YP_004142883.1 | -
Glutathione hydralase (periplasmic) | Reduced glutathione + H2O → Cys-Gly + L-Glutamate | periplasm | 3.4.19, 3.4.19.13 | YP_004144996.1 | -
GTP cyclohydrolase I | GTP + H2O → 2-Amino-4-hydroxy-6-(erythro-1,2,3-trihydroxypropyl)dihydropteridine triphosphate + Formate + H+ | cytosol | 3.5.4.16 | YP_004143369.1 or YP_004143719.1 | -
Dihydroneopterin triphosphate pyrophosphatase | 2-Amino-4-hydroxy-6-(erythro-1,2,3-trihydroxypropyl)dihydropteridine triphosphate + H2O → Dihydroneopterin monophosphate + H+ + Diphosphate | cytosol | 3.6.1.67 | YP_004134224.1 or YP_004140406.1 or YP_004140433.1 or YP_004144651.1 | -
Dihydroneopterin monophosphate dephosphorylase | Dihydroneopterin monophosphate + H2O → Dihydroneopterin + Phosphate | cytosol | 3.6.1.- | YP_004134224.1 or YP_004140406.1 or YP_004140433.1 or YP_004144651.1 | -
Dihydroneopterin aldolase reversible | Dihydroneopterin ⇌ 6-hydroxymethyl dihydropterin + Glycolaldehyde | cytosol | 4.1.2.25 | YP_004140386.1 or YP_004143259.1 | -
6-hydroxymethyl-dihydropterin pyrophosphokinase | 6-hydroxymethyl dihydropterin + ATP → 6-hydroxymethyl-dihydropterin pyrophosphate + AMP + H+ | cytosol | 2.7.6.3 | YP_004143258.1 | -
GTP cyclohydrolase II (25drapp) | GTP + 3 H2O → 2,5-Diamino-6-(ribosylamino)-4-(3H)-pyrimidinone 5'-phosphate + Formate + 2 H+ + Diphosphate | cytosol | 3.5.4.25 | YP_004144196.1 | -
Diaminohydroxyphosphoribosylaminopryrimidine deaminase (25drapp) | 2,5-Diamino-6-(ribosylamino)-4-(3H)-pyrimidinone 5'-phosphate + H+ + H2O → 5-Amino-6-(5'-phosphoribosylamino)uracil + Ammonium | cytosol | 3.5.4.26 | YP_004143638.1 | -
5-amino-6-(5-phosphoribosylamino)uracil reductase | 5-Amino-6-(5'-phosphoribosylamino)uracil + H+ + NADPH → 5-Amino-6-(5'-phosphoribitylamino)uracil + NADP+ | cytosol | 1.1.1.193 | YP_004143638.1 | -
Pyrimidine phosphatase | 5-Amino-6-(5'-phosphoribitylamino)uracil + H2O → 4-(1-D-Ribitylamino)-5-aminouracil + Phosphate | cytosol | 3.1.3.- | - | -
GTP diphosphokinase | ATP + GTP → AMP + Guanosine 3'-diphosphate 5'-triphosphate + H+ | cytosol | 2.7.6.5 | YP_004142938.1 or YP_004143986.1 | -
Guanosine 3'-diphosphate 5'-triphosphate 3'-diphosphatase | Guanosine 3'-diphosphate 5'-triphosphate + H2O → GTP + Diphosphate | cytosol | 3.1.7.2 | YP_004142883.1 | -
Guanosine-5'-triphosphate,3'-diphosphate diphosphatase | Guanosine 3'-diphosphate 5'-triphosphate + H2O → H+ + Phosphate + Guanosine 3',5'-bis(diphosphate) | cytosol | 3.6.1.40 | YP_004143808.1 | -
Isochorismate synthase | Chorismate ⇌ Isochorismate | cytosol | 5.4.4.2 | - | -
Isochorismatase | H2O + Isochorismate → 2,3-Dihydro-2,3-dihydroxybenzoate + Pyruvate | cytosol | 3.3.2.1 | YP_004140054.1 | -
2,3-dihydro-2,3-dihydroxybenzoate dehydrogenase | 2,3-Dihydro-2,3-dihydroxybenzoate + NAD+ ⇌ 2,3-Dihydroxybenzoate + H+ + NADH | cytosol | 1.3.1.28 | YP_004139475.1 or YP_004141877.1 | -
2,3-dihydroxybenzoate adenylate synthase | 2,3-Dihydroxybenzoate + ATP + H+ → (2,3-Dihydroxybenzoyl)adenylate + Diphosphate | cytosol | 2.7.7.58 | - | -
Enterochelin synthase | 3 (2,3-Dihydroxybenzoyl)adenylate + 3 L-seryl-AMP → 6 AMP + Enterochelin + 9 H+ | cytosol | - | YP_004141933.1 | -
Lipoyl(octanoyl) transferase | H+ + Octanoyl-ACP (n-C8:0ACP) → Acyl carrier protein + Octanoate (protein bound) | cytosol | - | YP_004142480.1 | -
Lipoate synthase | [4Fe-4S] iron-sulfur cluster + 2 S-Adenosyl-L-methionine + H+ + NAD+ + Octanoate (protein bound) → [2Fe-2S] iron-sulfur cluster + 2 5'-Deoxyadenosine + 2 Fe2+ + Lipoate (protein bound) + 2 L-Methionine + NADH | cytosol | - | YP_004142870.1 | -
Biotin synthase | [2Fe-2S] iron-sulfur cluster + S-Adenosyl-L-methionine + Dethiobiotin → [2Fe-1S] desulfurated iron-sulfur cluster + Biotin + 5'-Deoxyadenosine + H+ + L-Methionine | cytosol | - | YP_004144724.1 | -
SUF [2Fe-2S] regeneration | [2Fe-1S] desulfurated iron-sulfur cluster + ATP + H2O + SufBCD scaffold complex + SufSE with bound sulfur → ADP + 5 H+ + Phosphate + SufBCD with bound [2Fe-2S] cluster + SufSE sulfur acceptor complex | cytosol | - | YP_004143546.1 and YP_004143547.1 and YP_004143548.1 and YP_004143549.1 and YP_004144056.1 | -
SUF [2Fe-2S] Synthesis II | ATP + FADH2 + 2 Fe2+ + H2O + SufBCD with bound [2Fe-2S] cluster + 2 SufSE with bound sulfur → ADP + FAD + 7 H+ + Phosphate + SufBCD with two bound [2Fe-2S] clusters + 2 SufSE sulfur acceptor complex | cytosol | - | - | -
SUF [4Fe-4S] Reduction | FADH2 + 2 H+ + SufBCD with two bound [2Fe-2S] clusters → FAD + SufBCD with bound [4Fe-4S] cluster | cytosol | - | YP_004143547.1 and YP_004143548.1 and YP_004143549.1 | -
SUF [4Fe-4S] Transfer | 4 H+ + SufBCD with bound [4Fe-4S] cluster → [4Fe-4S] iron-sulfur cluster + SufBCD scaffold complex | cytosol | - | YP_004143544.1 and YP_004143547.1 and YP_004143548.1 and YP_004143549.1 | -
SUF Cysteine desulfuration | L-Cysteine + SufSE sulfur acceptor complex → L-Alanine + SufSE with bound sulfur | cytosol | - | YP_004143546.1 and YP_004144056.1 | -
SUF [2Fe-2S] Transfer | 4 H+ + SufBCD with bound [2Fe-2S] cluster → [2Fe-2S] iron-sulfur cluster + SufBCD scaffold complex | cytosol | - | YP_004143544.1 and YP_004143547.1 and YP_004143548.1 and YP_004143549.1 | -
3-methyl-2-oxobutanoate hydroxymethyltransferase | 3-Methyl-2-oxobutanoate + H2O + 5,10-Methylenetetrahydrofolate → 2-Dehydropantoate + 5,6,7,8-Tetrahydrofolate | cytosol | 2.1.2.11 | YP_004142200.1 or YP_004144719.1 | -
2-dehydropantoate 2-reductase | 2-Dehydropantoate + H+ + NADPH → NADP+ + (R)-Pantoate | cytosol | 1.1.1.169 | YP_004139876.1 or YP_004142432.1 | -
NAD diphosphatase | H2O + NAD+ → AMP + 2 H+ + NMN | cytosol | 3.6.1.9 | YP_004139285.1 or YP_004142334.1 | -
Nicotinamide-nucleotide adenylyltransferase | ATP + H+ + NMN → NAD+ + Diphosphate | cytosol | 2.7.7.18 | YP_004140425.1 | -
NAD kinase | ATP + NAD+ → ADP + H+ + NADP+ | cytosol | 2.7.1.23 | YP_004142744.1 | -
NAD nucleosidase | H2O + NAD+ → ADPribose + H+ + Nicotinamide | cytosol | 3.5.1.- | - | -
Nicotinamidase | H2O + Nicotinamide → Nicotinate + Ammonium | cytosol | 3.5.1.19 | YP_004139802.1 or YP_004140317.1 or YP_004141310.1 or YP_004142939.1 | -
Nicotinic acid mononucleotide pyrophosphorylase | ATP + H2O + Nicotinate + 5-Phospho-alpha-D-ribose 1-diphosphate → ADP + Nicotinate D-ribonucleotide + Phosphate + Diphosphate | cytosol | 6.3.4.21 | YP_004139794.1 | -
NAD synthase (nh3) | ATP + Deamino-NAD+ + Ammonium → AMP + H+ + NAD+ + Diphosphate | cytosol | 6.3.1.5 | YP_004143281.1 or YP_004144524.1 | -
Ribosylnicotinamide kinase | ATP + N Ribosylnicotinamide C11H15N2O5 → ADP + H+ + NMN | cytosol | 2.7.1.22 | YP_004144353.1 | -
(L-seryl)adenylate synthase | ATP + H+ + L-Serine ⇌ Diphosphate + L-seryl-AMP | cytosol | - | YP_004142029.1 | -
Thiamine kinase | ATP + Thiamin → ADP + H+ + Thiamin monophosphate | cytosol | 2.7.1.89 | - | -
Thiamine-phosphate kinase | ATP + Thiamin monophosphate → ADP + Thiamine diphosphate | cytosol | 2.7.4.16 | - | -
Pyridoxine 5'-phosphate oxidase | O2 + Pyridoxine 5'-phosphate → Hydrogen peroxide + Pyridoxal 5'-phosphate | cytosol | 1.4.3.5 | YP_004142836.1 or YP_004144203.1 | -
Pyridoxine 5-phosphate phosphatase | H2O + Pyridoxine 5'-phosphate → Phosphate + Pyridoxine | cytosol | 3.1.3.74 | YP_004140345.1 or YP_004144796.1 | -
Pyridoxine kinase | ATP + Pyridoxine → ADP + H+ + Pyridoxine 5'-phosphate | cytosol | 2.7.1.35 | YP_004140345.1 | -

Subsystem: Cofactor and Prosthetic Group Biosynthesis